Pathway: Ether lipid metabolism - Prionailurus bengalensis (leopard cat)
KEGG pathway pbg00565
Organism: Prionailurus bengalensis (leopard cat) (Eukaryotes > Animals > Mammals > Carnivora)
Derived from the reference map by orthology, which does not show that the pathway is active here.
Class: Metabolism > Lipid metabolism

[Sulfoglycolipids biosynthesis, ceramide/1-alkyl-2-acylglycerol => sulfatide/seminolipid (module M00067, complete in this genome)]
1) N-Acylsphingosine => Galactosylceramide. UDP-alpha-D-galactose + N-Acylsphingosine <=> UDP + Galactosylceramide (R01500, EC 2.4.1.47). Catalysed by ceramide galactosyltransferase: UGT8 (122476845).
2) Galactosylceramide => Sulfatide. 3'-Phosphoadenylyl sulfate + Galactosylceramide <=> Adenosine 3',5'-bisphosphate + Sulfatide (R04017, EC 2.8.2.11). Catalysed by galactosylceramide sulfotransferase: GAL3ST1 (122470981).
3) New starting compound: 1-Alkyl-2-acylglycerol => Galactosyl-1-alkyl-2-acylglycerol. 1-Alkyl-2-acylglycerol + UDP-alpha-D-galactose <=> Galactosyl-1-alkyl-2-acylglycerol + UDP (R10804, EC 2.4.1.47). Catalysed by ceramide galactosyltransferase: UGT8.
4) Galactosyl-1-alkyl-2-acylglycerol => Seminolipid. 3'-Phosphoadenylyl sulfate + Galactosyl-1-alkyl-2-acylglycerol <=> Adenosine 3',5'-bisphosphate + Seminolipid (R10805, EC 2.8.2.11). Catalysed by galactosylceramide sulfotransferase: GAL3ST1.

[Further reactions]
1-(1-Alkenyl)-sn-glycero-3-phosphocholine => sn-Glycero-3-phosphocholine. 1-(1-Alkenyl)-sn-glycero-3-phosphocholine + H2O <=> Aldehyde + sn-Glycero-3-phosphocholine (R02745, EC 3.3.2.2). Catalysed by alkenylglycerophosphocholine hydrolase: TMEM86A (122483604), TMEM86B (122493738).
sn-Glycero-3-phosphoethanolamine => 1-(1-Alkenyl)-sn-glycero-3-phosphoethanolamine. 1-(1-Alkenyl)-sn-glycero-3-phosphoethanolamine + H2O <=> Aldehyde + sn-Glycero-3-phosphoethanolamine (R03415, EC 3.3.2.2). Catalysed by alkenylglycerophosphocholine hydrolase: TMEM86A, TMEM86B.
1-(1-Alkenyl)-sn-glycero-3-phosphoethanolamine => O-1-Alk-1-enyl-2-acyl-sn-glycero-3-phosphoethanolamine. Acyl-CoA + 1-(1-Alkenyl)-sn-glycero-3-phosphoethanolamine <=> CoA + O-1-Alk-1-enyl-2-acyl-sn-glycero-3-phosphoethanolamine (R04413, EC 2.3.1.121). Catalysed by lysophospholipid acyltransferase: LPCAT4 (122468841).
O-1-Alk-1-enyl-2-acyl-sn-glycero-3-phosphoethanolamine => 1-(1-Alkenyl)-sn-glycero-3-phosphoethanolamine. O-1-Alk-1-enyl-2-acyl-sn-glycero-3-phosphoethanolamine + H2O <=> 1-(1-Alkenyl)-sn-glycero-3-phosphoethanolamine + Carboxylate (R07379, EC 3.1.1.4). Catalysed by secretory phospholipase A2: PLA2G1B (122470300), PLA2G3 (122470967), 122471641, 122479555, PLA2G5 (122480028), PLA2G2D (122480029), PLA2G2F (122480030), PLA2G2C (122480031), PLA2G12B (122492878); phospholipase B1, membrane-associated: PLB1 (122497308); cytosolic phospholipase A2: PLA2G4F (122467661), PLA2G4E (122467662), PLA2G4D (122468029), 122468734, PLA2G4A (122476393); calcium-independent phospholipase A2: PLA2G6 (122472747); HRAS-like suppressor 3: PLAAT3 (122483926).
1-(1-Alkenyl)-sn-glycero-3-phosphoethanolamine => 1-(1-Alkenyl)-sn-glycerol. 1-(1-Alkenyl)-sn-glycero-3-phosphoethanolamine + H2O <=> 1-(1-Alkenyl)-sn-glycerol + Ethanolamine phosphate (R07380, EC 3.1.4.-). Catalysed by ectonucleotide pyrophosphatase/phosphodiesterase family member 6: ENPP6 (122470571).
1-(1-Alkenyl)-sn-glycero-3-phosphoethanolamine => 1-(1-Alkenyl)-sn-glycero-3-phosphate. 1-(1-Alkenyl)-sn-glycero-3-phosphoethanolamine + H2O <=> 1-(1-Alkenyl)-sn-glycero-3-phosphate + Ethanolamine (R07388, EC 3.1.4.39). Catalysed by ectonucleotide pyrophosphatase/phosphodiesterase family member 2: ENPP2 (122495755); lysophospholipase D: GDPD3 (122471495), GDPD1 (122485311).
O-1-Alk-1-enyl-2-acyl-sn-glycero-3-phosphoethanolamine <=> 1-Alkenyl-2-acylglycerol. O-1-Alk-1-enyl-2-acyl-sn-glycero-3-phosphoethanolamine + CMP <=> 1-Alkenyl-2-acylglycerol + CDP-ethanolamine (R07384, EC 2.7.8.1). Catalysed by ethanolaminephosphotransferase: SELENOI (122497366); choline/ethanolamine phosphotransferase: CEPT1 (122480921).
O-1-Alk-1-enyl-2-acyl-sn-glycero-3-phosphoethanolamine => 2-Acyl-1-(1-alkenyl)-sn-glycero-3-phosphate. O-1-Alk-1-enyl-2-acyl-sn-glycero-3-phosphoethanolamine + H2O <=> 2-Acyl-1-(1-alkenyl)-sn-glycero-3-phosphate + Ethanolamine (R07385, EC 3.1.4.4). Catalysed by phospholipase D1/2: PLD2 (122484822), PLD1 (122491729); phospholipase D3/4: PLD4 (122469597), PLD3 (122494043).
1-Alkyl-2-acetyl-sn-glycerol => 2-Acetyl-1-alkyl-sn-glycero-3-phosphocholine. CDP-choline + 1-Alkyl-2-acetyl-sn-glycerol <=> CMP + 2-Acetyl-1-alkyl-sn-glycero-3-phosphocholine (R04321, EC 2.7.8.2). Catalysed by diacylglycerol cholinephosphotransferase: CHPT1 (122472593); choline/ethanolamine phosphotransferase: CEPT1.
2-Acetyl-1-alkyl-sn-glycero-3-phosphocholine => 1-Organyl-2-lyso-sn-glycero-3-phosphocholine. 2-Acetyl-1-alkyl-sn-glycero-3-phosphocholine + H2O <=> 1-Organyl-2-lyso-sn-glycero-3-phosphocholine + Acetate (R04452, EC 3.1.1.47). Catalysed by platelet-activating factor acetylhydrolase: PAFAH2 (122480104), PLA2G7 (122489594); platelet-activating factor acetylhydrolase IB subunit alpha: PAFAH1B1 (122485097); platelet-activating factor acetylhydrolase IB subunit beta/gamma: PAFAH1B2 (122483005), PAFAH1B3 (122493984).
1-Organyl-2-lyso-sn-glycero-3-phosphocholine => 2-Acetyl-1-alkyl-sn-glycero-3-phosphocholine. Acetyl-CoA + 1-Organyl-2-lyso-sn-glycero-3-phosphocholine <=> CoA + 2-Acetyl-1-alkyl-sn-glycero-3-phosphocholine (R03437, EC 2.3.1.67). Catalysed by lysophosphatidylcholine acyltransferase / lyso-PAF acetyltransferase: LPCAT2 (122494217), LPCAT1 (122495706); lysophospholipid acyltransferase: LPCAT4.
1-Organyl-2-lyso-sn-glycero-3-phosphocholine => 1-Radyl-2-acyl-sn-glycero-3-phosphocholine. Acyl-CoA + 1-Organyl-2-lyso-sn-glycero-3-phosphocholine <=> CoA + 1-Radyl-2-acyl-sn-glycero-3-phosphocholine (R03438, EC 2.3.1.23). Catalysed by lysophosphatidylcholine acyltransferase / lyso-PAF acetyltransferase: LPCAT2, LPCAT1.
1-Radyl-2-acyl-sn-glycero-3-phosphocholine => 1-Organyl-2-lyso-sn-glycero-3-phosphocholine. 1-Radyl-2-acyl-sn-glycero-3-phosphocholine + H2O <=> 1-Organyl-2-lyso-sn-glycero-3-phosphocholine + Carboxylate (R07387, EC 3.1.1.4). Catalysed by secretory phospholipase A2: PLA2G1B, PLA2G3, 122471641, 122479555, PLA2G5, PLA2G2D, PLA2G2F, PLA2G2C, PLA2G12B; phospholipase B1, membrane-associated: PLB1; cytosolic phospholipase A2: PLA2G4F, PLA2G4E, PLA2G4D, 122468734, PLA2G4A; calcium-independent phospholipase A2: PLA2G6; HRAS-like suppressor 3: PLAAT3.
2-Acyl-1-alkyl-sn-glycero-3-phosphate => 1-Alkyl-2-acylglycerol. 2-Acyl-1-alkyl-sn-glycero-3-phosphate + H2O <=> 1-Alkyl-2-acylglycerol + Orthophosphate (R04162, EC 3.1.3.4). Catalysed by phospholipid phosphatase: PLPP3 (122480558), PLPP2 (122486596), PLPP1 (122488962).
1-Alkyl-2-acylglycerol => 1-Alkyl-2-acylglycerophosphoethanolamine. CDP-ethanolamine + 1-Alkyl-2-acylglycerol <=> CMP + 1-Alkyl-2-acylglycerophosphoethanolamine (R06364, EC 2.7.8.1). Catalysed by ethanolaminephosphotransferase: SELENOI; choline/ethanolamine phosphotransferase: CEPT1.
1-Alkyl-2-acylglycerophosphoethanolamine => O-1-Alk-1-enyl-2-acyl-sn-glycero-3-phosphoethanolamine. 1-Alkyl-2-acylglycerophosphoethanolamine + 2 Ferrocytochrome b5 + Oxygen + 2 H+ <=> O-1-Alk-1-enyl-2-acyl-sn-glycero-3-phosphoethanolamine + 2 Ferricytochrome b5 + 2 H2O (R04571, EC 1.14.19.77). Catalysed by plasmanylethanolamine desaturase: 122467279.
1-Alkyl-2-acylglycerol => 1-Radyl-2-acyl-sn-glycero-3-phosphocholine. 1-Alkyl-2-acylglycerol + CDP-choline <=> 1-Radyl-2-acyl-sn-glycero-3-phosphocholine + CMP (R07389, EC 2.7.8.2). Catalysed by diacylglycerol cholinephosphotransferase: CHPT1; choline/ethanolamine phosphotransferase: CEPT1.
Acylglycerone phosphate => O-Alkylglycerone phosphate. Acylglycerone phosphate + Long-chain alcohol <=> O-Alkylglycerone phosphate + Long-chain acid anion (R04311, EC 2.5.1.26). Catalysed by alkyldihydroxyacetonephosphate synthase: AGPS (122481503).

[Modules complete in this genome]
Sulfoglycolipids biosynthesis, ceramide/1-alkyl-2-acylglycerol => sulfatide/seminolipid (M00067)
